RNA processing > RNA modification > tRNA methylation > TRM7-TRM732/TRM734 tRNA cytidine/guanosine-methyltransferase complex > component TRM7
Actinidia chinensis, MapMan bin assignment (PLAZA 5.0)

Identifier: 16.5.7.2.1
Parent bin: RNA processing > RNA modification > tRNA methylation > TRM7-TRM732/TRM734 tRNA cytidine/guanosine-methyltransferase complex

Genes assigned to this bin (1):
- Actinidia01106
